One subsystem of EMBL GEMs Caloramator proteoclasticus DSM 10124, a genome-scale metabolic model of Caloramator proteoclasticus DSM 10124: 19 reactions and 19 genes.
The model file names no subsystems; reactions are grouped by the subsystem or pathway that their identifiers have in BiGG, VMH, KEGG or MetaCyc, so a group may be only a fragment of its pathway.

- D-Erythrose 4-phosphate + H2O + Phosphoenolpyruvate -> 2-Dehydro-3-deoxy-D-arabino-heptonate 7-phosphate + Phosphate in the cytosol. 3-deoxy-D-arabino-heptulosonate 7-phosphate synthetase (EC 2.5.1.54), encoded by WP_073247920.1.
- 2-Dehydro-3-deoxy-D-arabino-heptonate 7-phosphate -> 3-Dehydroquinate + Phosphate in the cytosol. 3-dehydroquinate synthase (EC 4.2.3.4), encoded by WP_073247918.1.
- 3-Dehydroquinate -> 3-Dehydroshikimate + H2O in the cytosol. 3-dehydroquinate dehydratase, irreversible (EC 4.2.1.10), encoded by WP_027308290.1.
- 3-Dehydroshikimate + H+ + NADPH <-> NADP+ + Shikimate in the cytosol. Shikimate dehydrogenase (EC 1.1.1.282), encoded by WP_073248095.1.
- ATP + Shikimate -> ADP + H+ + Shikimate 5-phosphate in the cytosol. Shikimate kinase (EC 2.7.1.71), encoded by WP_073248931.1.
- Phosphoenolpyruvate + Shikimate 5-phosphate <-> 5-O-(1-Carboxyvinyl)-3-phosphoshikimate + Phosphate in the cytosol. 3-phosphoshikimate 1-carboxyvinyltransferase (EC 2.5.1.19), encoded by WP_073248097.1.
- 5-O-(1-Carboxyvinyl)-3-phosphoshikimate -> Chorismate + Phosphate in the cytosol. Chorismate synthase (EC 4.2.3.5), encoded by WP_073248096.1.
- Chorismate + L-Glutamine -> Anthranilate + L-Glutamate + H+ + Pyruvate in the cytosol. Anthranilate synthase (EC 4.1.3.27), encoded by WP_073247689.1 or WP_073247791.1.
- Anthranilate + 5-Phospho-alpha-D-ribose 1-diphosphate -> Diphosphate + N-(5-Phospho-D-ribosyl)anthranilate in the cytosol. Anthranilate phosphoribosyltransferase (EC 2.4.2.18), encoded by WP_073247791.1.
- N-(5-Phospho-D-ribosyl)anthranilate -> 1-(2-Carboxyphenylamino)-1-deoxy-D-ribulose 5-phosphate in the cytosol. Phosphoribosylanthranilate isomerase (irreversible) (EC 5.3.1.24), no gene assigned.
- 1-(2-Carboxyphenylamino)-1-deoxy-D-ribulose 5-phosphate + H+ -> C'-(3-Indolyl)-glycerol 3-phosphate + CO2 + H2O in the cytosol. Indole-3-glycerol-phosphate synthase (EC 4.1.1.48), no gene assigned.
- C'-(3-Indolyl)-glycerol 3-phosphate + L-Serine -> Glyceraldehyde 3-phosphate + H2O + L-Tryptophan in the cytosol. Tryptophan synthase (indoleglycerol phosphate) (EC 4.2.1.20), no gene assigned.
- H2O + L-Tryptophan <-> Indole + Ammonium + Pyruvate in the cytosol. Tryptophanase (L-tryptophan) (EC 4.1.99.1), encoded by WP_027308989.1.
- 2-Oxoglutarate + L-Phenylalanine <-> L-Glutamate + Phenylpyruvate in the cytosol. Phenylalanine transaminase (EC 2.6.1.9), encoded by WP_073247631.1 or WP_073247824.1 or WP_073249744.1 or WP_073249931.1 or WP_084106500.1.
- 2-Oxoglutarate + L-Tyrosine <-> 3-(4-Hydroxyphenyl)pyruvate + L-Glutamate in the cytosol. Tyrosine transaminase (EC 2.6.1.1, 2.6.1.5, 2.6.1.57), encoded by WP_073247631.1 or WP_073249744.1 or WP_073249931.1 or WP_084106500.1.
- 3-(4-Hydroxyphenyl)pyruvate + CoA + Ferredoxin (oxidized form 4:2) <-> CO2 + H+ + 4 Hydroxyphenylacetyl CoA C29H42N7O18P3S + Ferredoxin (reduced form 4:2) in the cytosol. Indolepyruvate ferredoxin oxidoreductase (hydroxyphenylpyvurate), encoded by WP_073248655.1 and WP_073248657.1.
- CoA + Phenylpyruvate + Ferredoxin (oxidized form 4:2) <-> CO2 + H+ + Phenylacetyl-CoA + Ferredoxin (reduced form 4:2) in the cytosol. Indolepyruvate ferredoxin oxidoreductase (phenylpyvurate), encoded by WP_073248655.1 and WP_073248657.1.
- Chorismate -> Prephenate in the cytosol. Chorismate mutase (EC 5.4.99.5), encoded by WP_027308236.1 or WP_027309326.1 or WP_073247920.1.
- H+ + Prephenate -> CO2 + H2O + Phenylpyruvate in the cytosol. Prephenate dehydratase (EC 4.2.1.91), no gene assigned.

Subsystem: Tyrosine, Tryptophan, and Phenylalanine Metabolism